One subsystem of EMBL GEMs Enterococcus devriesei DSM 22802, a genome-scale metabolic model of Enterococcus devriesei DSM 22802: 116 reactions and 32 genes.
The model file names no subsystems; reactions are grouped by the subsystem or pathway that their identifiers have in BiGG, VMH, KEGG or MetaCyc, so a group may be only a fragment of its pathway.

1. 3-oxoacyl-[acyl-carrier-protein] reductase (n-C4:0), EC 1.1.1.100
   Acetoacetyl-ACP + H+ + NADPH ⇌ (3R)-3-Hydroxyacyl-[acyl-carrier protein] + NADP+  (cytosol)
   Genes: fabG [WP_071860955_1] or ymfI [WP_071861767_1] or ACWOEV_RS09170 [WP_071863054_1]

2. 3-hydroxyacyl-[acyl-carrier-protein] dehydratase (n-C4:0), EC 4.2.1.58
   (3R)-3-Hydroxyacyl-[acyl-carrier protein] → But-2-enoyl-[acyl-carrier protein] + H2O  (cytosol)
   Genes: fabZ [WP_071860958_1]

3. Enoyl-[acyl-carrier-protein] reductase (NADH) (n-C4:0), EC 2.3.1.-
   But-2-enoyl-[acyl-carrier protein] + H+ + NADH → Butyryl-ACP (n-C4:0ACP) + NAD+  (cytosol)
   Genes: fabI [WP_071861312_1] or WP_084133308.1

4. 3-oxoacyl-[acyl-carrier-protein] synthase (n-C6:0), EC 2.3.1.86
   Butyryl-ACP (n-C4:0ACP) + H+ + Malonyl-[acyl-carrier protein] → 3-Oxohexanoyl-[acyl-carrier protein] + Acyl carrier protein + CO2  (cytosol)
   Genes: fabF [WP_071860956_1]

5. 3-oxoacyl-[acyl-carrier-protein] reductase (n-C6:0), EC 2.3.1.86
   3-Oxohexanoyl-[acyl-carrier protein] + H+ + NADPH ⇌ (R)-3-Hydroxyhexanoyl-[acyl-carrier protein] + NADP+  (cytosol)
   Genes: fabG [WP_071860955_1] or ymfI [WP_071861767_1] or ACWOEV_RS09170 [WP_071863054_1]

6. 3-hydroxyacyl-[acyl-carrier-protein] dehydratase (n-C6:0), EC 4.2.1.59
   (R)-3-Hydroxyhexanoyl-[acyl-carrier protein] → H2O + Trans-Hex-2-enoyl-[acyl-carrier protein]  (cytosol)
   Genes: fabZ [WP_071860958_1]

7. Enoyl-[acyl-carrier-protein] reductase (NADH) (n-C6:0), EC 2.3.1.-
   H+ + NADH + Trans-Hex-2-enoyl-[acyl-carrier protein] → Hexanoyl-ACP (n-C6:0ACP) + NAD+  (cytosol)
   Genes: fabI [WP_071861312_1] or WP_084133308.1

8. 3-oxoacyl-[acyl-carrier-protein] synthase (n-C8:0), EC 2.3.1.86
   H+ + Hexanoyl-ACP (n-C6:0ACP) + Malonyl-[acyl-carrier protein] → 3-Oxooctanoyl-[acyl-carrier protein] + Acyl carrier protein + CO2  (cytosol)
   Genes: fabF [WP_071860956_1]

9. 3-oxoacyl-[acyl-carrier-protein] reductase (n-C8:0), EC 2.3.1.86
   3-Oxooctanoyl-[acyl-carrier protein] + H+ + NADPH ⇌ (R)-3-Hydroxyoctanoyl-[acyl-carrier protein] + NADP+  (cytosol)
   Genes: fabG [WP_071860955_1] or ymfI [WP_071861767_1] or ACWOEV_RS09170 [WP_071863054_1]

10. 3-hydroxyacyl-[acyl-carrier-protein] dehydratase (n-C8:0), EC 4.2.1.59
   (R)-3-Hydroxyoctanoyl-[acyl-carrier protein] → H2O + Trans-Oct-2-enoyl-[acyl-carrier protein]  (cytosol)
   Genes: fabZ [WP_071860958_1]

11. Enoyl-[acyl-carrier-protein] reductase (NADH) (n-C8:0), EC 2.3.1.-
   H+ + NADH + Trans-Oct-2-enoyl-[acyl-carrier protein] → NAD+ + Octanoyl-ACP (n-C8:0ACP)  (cytosol)
   Genes: fabI [WP_071861312_1] or WP_084133308.1

12. 3-oxoacyl-[acyl-carrier-protein] synthase (n-C10:0), EC 2.3.1.86
   H+ + Malonyl-[acyl-carrier protein] + Octanoyl-ACP (n-C8:0ACP) → 3-Oxodecanoyl-[acyl-carrier protein] + Acyl carrier protein + CO2  (cytosol)
   Genes: fabF [WP_071860956_1]

13. 3-oxoacyl-[acyl-carrier-protein] reductase (n-C10:0), EC 2.3.1.86
   3-Oxodecanoyl-[acyl-carrier protein] + H+ + NADPH ⇌ (R)-3-Hydroxydecanoyl-[acyl-carrier protein] + NADP+  (cytosol)
   Genes: fabG [WP_071860955_1] or ymfI [WP_071861767_1] or ACWOEV_RS09170 [WP_071863054_1]

14. 3-hydroxyacyl-[acyl-carrier-protein] dehydratase (n-C10:0), EC 4.2.1.59
   (R)-3-Hydroxydecanoyl-[acyl-carrier protein] → H2O + Trans-Dec-2-enoyl-[acyl-carrier protein]  (cytosol)
   Genes: fabZ [WP_071860958_1]

15. Enoyl-[acyl-carrier-protein] reductase (NADH) (n-C10:0), EC 2.3.1.-
   H+ + NADH + Trans-Dec-2-enoyl-[acyl-carrier protein] → Decanoyl-ACP (n-C10:0ACP) + NAD+  (cytosol)
   Genes: fabI [WP_071861312_1] or WP_084133308.1

16. 3-oxoacyl-[acyl-carrier-protein] synthase (n-C12:0), EC 2.3.1.86
   Decanoyl-ACP (n-C10:0ACP) + H+ + Malonyl-[acyl-carrier protein] → 3-Oxododecanoyl-[acyl-carrier protein] + Acyl carrier protein + CO2  (cytosol)
   Genes: fabF [WP_071860956_1]

17. 3-oxoacyl-[acyl-carrier-protein] reductase (n-C12:0), EC 2.3.1.86
   3-Oxododecanoyl-[acyl-carrier protein] + H+ + NADPH ⇌ (R)-3-Hydroxydodecanoyl-[acyl-carrier protein] + NADP+  (cytosol)
   Genes: fabG [WP_071860955_1] or ymfI [WP_071861767_1] or ACWOEV_RS09170 [WP_071863054_1]

18. 3-hydroxyacyl-[acyl-carrier-protein] dehydratase (n-C12:0), EC 4.2.1.59
   (R)-3-Hydroxydodecanoyl-[acyl-carrier protein] → H2O + Trans-Dodec-2-enoyl-[acyl-carrier protein]  (cytosol)
   Genes: fabZ [WP_071860958_1]

19. Enoyl-[acyl-carrier-protein] reductase (NADH) (n-C12:0), EC 2.3.1.-
   H+ + NADH + Trans-Dodec-2-enoyl-[acyl-carrier protein] → Dodecanoyl-ACP (n-C12:0ACP) + NAD+  (cytosol)
   Genes: fabI [WP_071861312_1] or WP_084133308.1

20. 3-oxoacyl-[acyl-carrier-protein] synthase (n-C14:0), EC 2.3.1.86
   Dodecanoyl-ACP (n-C12:0ACP) + H+ + Malonyl-[acyl-carrier protein] → 3-Oxotetradecanoyl-[acyl-carrier protein] + Acyl carrier protein + CO2  (cytosol)
   Genes: fabF [WP_071860956_1]

21. 3-oxoacyl-[acyl-carrier-protein] reductase (n-C14:0), EC 2.3.1.86
   3-Oxotetradecanoyl-[acyl-carrier protein] + H+ + NADPH ⇌ (R)-3-Hydroxytetradecanoyl-[acyl-carrier protein] + NADP+  (cytosol)
   Genes: fabG [WP_071860955_1] or ymfI [WP_071861767_1] or ACWOEV_RS09170 [WP_071863054_1]

22. 3-hydroxyacyl-[acyl-carrier-protein] dehydratase (n-C14:0), EC 4.2.1.59
   (R)-3-Hydroxytetradecanoyl-[acyl-carrier protein] → H2O + Trans-Tetradec-2-enoyl-[acyl-carrier protein]  (cytosol)
   Genes: fabZ [WP_071860958_1]

23. Enoyl-[acyl-carrier-protein] reductase (NADH) (n-C14:0), EC 2.3.1.-
   H+ + NADH + Trans-Tetradec-2-enoyl-[acyl-carrier protein] → Myristoyl-ACP (n-C14:0ACP) + NAD+  (cytosol)
   Genes: fabI [WP_071861312_1] or WP_084133308.1

24. 3-oxoacyl-[acyl-carrier-protein] synthase (n-C16:0), EC 2.3.1.86
   H+ + Malonyl-[acyl-carrier protein] + Myristoyl-ACP (n-C14:0ACP) → 3-Oxohexadecanoyl-[acyl-carrier protein] + Acyl carrier protein + CO2  (cytosol)
   Genes: fabF [WP_071860956_1]

25. 3-oxoacyl-[acyl-carrier-protein] reductase (n-C16:0), EC 2.3.1.86
   3-Oxohexadecanoyl-[acyl-carrier protein] + H+ + NADPH ⇌ R-3-hydroxypalmitoyl-[acyl-carrier protein] + NADP+  (cytosol)
   Genes: fabG [WP_071860955_1] or ymfI [WP_071861767_1] or ACWOEV_RS09170 [WP_071863054_1]

26. 3-hydroxyacyl-[acyl-carrier-protein] dehydratase (n-C16:0), EC 4.2.1.59
   R-3-hydroxypalmitoyl-[acyl-carrier protein] → H2O + Trans-Hexadec-2-enoyl-[acyl-carrier protein]  (cytosol)
   Genes: fabZ [WP_071860958_1]

27. Enoyl-[acyl-carrier-protein] reductase (NADH) (n-C16:0), EC 1.3.1.9
   H+ + NADH + Trans-Hexadec-2-enoyl-[acyl-carrier protein] → NAD+ + Palmitoyl-ACP (n-C16:0ACP)  (cytosol)
   Genes: fabI [WP_071861312_1] or WP_084133308.1

28. 3-oxoacyl-[acyl-carrier-protein] synthase (n-C18:0), EC 2.3.1.41
   H+ + Malonyl-[acyl-carrier protein] + Palmitoyl-ACP (n-C16:0ACP) → 3-Oxooctadecanoyl-[acyl-carrier protein] + Acyl carrier protein + CO2  (cytosol)
   Genes: fabF [WP_071860956_1]

29. 3-oxoacyl-[acyl-carrier-protein] reductase (n-C18:0), EC 1.1.1.100
   3-Oxooctadecanoyl-[acyl-carrier protein] + H+ + NADPH ⇌ (R)-3-Hydroxyoctadecanoyl-[acyl-carrier protein] + NADP+  (cytosol)
   Genes: fabG [WP_071860955_1] or ymfI [WP_071861767_1] or ACWOEV_RS09170 [WP_071863054_1]

30. 3-hydroxyacyl-[acyl-carrier-protein] dehydratase (n-C18:0), EC 4.2.1.61
   (R)-3-Hydroxyoctadecanoyl-[acyl-carrier protein] → H2O + Trans-octadec-2-enoyl-[acyl-carrier protein]  (cytosol)
   Genes: fabZ [WP_071860958_1]

31. Enoyl-[acyl-carrier-protein] reductase (NADH) (n-C18:0), EC 1.3.1.9
   H+ + NADH + Trans-octadec-2-enoyl-[acyl-carrier protein] → NAD+ + Octadecanoyl-ACP (n-C18:0ACP)  (cytosol)
   Genes: fabI [WP_071861312_1] or WP_084133308.1

32. Enoyl-[acyl-carrier-protein] reductase (NADPH) (n-C18:0), EC 1.3.1.10
   H+ + NADPH + Trans-octadec-2-enoyl-[acyl-carrier protein] → NADP+ + Octadecanoyl-ACP (n-C18:0ACP)  (cytosol)
   Genes: fabI [WP_071861312_1]

33. Acyl-[acyl-carrier-protein] synthetase (n-C14:0), EC 6.2.1.20
   Acyl carrier protein + ATP + Tetradecanoate (n-C14:0) → AMP + Myristoyl-ACP (n-C14:0ACP) + Diphosphate  (cytosol)

34. Acyl-[acyl-carrier-protein] synthetase  (n-C14:1), EC 6.2.1.20
   Acyl carrier protein + ATP + Tetradecenoate (n-C14:1) → AMP + Diphosphate + Cis-tetradec-7-enoyl-[acyl-carrier protein] (n-C14:1)  (cytosol)

35. 3-oxoacyl-[acyl-carrier-protein] synthase (n-C16:1), EC 2.3.1.41
   H+ + Malonyl-[acyl-carrier protein] + Cis-tetradec-7-enoyl-[acyl-carrier protein] (n-C14:1) → 3-oxo-cis-palm-9-eoyl-[acyl-carrier protein] + Acyl carrier protein + CO2  (cytosol)
   Genes: fabF [WP_071860956_1]

36. 3-oxoacyl-[acyl-carrier-protein] reductase (n-C16:1), EC 1.1.1.100
   3-oxo-cis-palm-9-eoyl-[acyl-carrier protein] + H+ + NADPH → (R)-3-hydroxy-cis-palm-9-eoyl-[acyl-carrier protein] + NADP+  (cytosol)
   Genes: fabG [WP_071860955_1] or ymfI [WP_071861767_1] or ACWOEV_RS09170 [WP_071863054_1]

37. 3-hydroxyacyl-[acyl-carrier-protein] dehydratase (n-C16:1), EC 4.2.1.61
   (R)-3-hydroxy-cis-palm-9-eoyl-[acyl-carrier protein] → H2O + Trans-3-cis-9-palmitoleoyl-[acyl-carrier protein]  (cytosol)
   Genes: fabZ [WP_071860958_1]

38. Enoyl-[acyl-carrier-protein] reductase (NADH) (n-C16:1), EC 1.3.1.9
   H+ + NADH + Trans-3-cis-9-palmitoleoyl-[acyl-carrier protein] → Cis-hexadec-9-enoyl-[acyl-carrier protein] (n-C16:1) + NAD+  (cytosol)
   Genes: fabI [WP_071861312_1] or WP_084133308.1

39. 3-oxoacyl-[acyl-carrier-protein] synthase (n-C18:1), EC 2.3.1.179
   H+ + Cis-hexadec-9-enoyl-[acyl-carrier protein] (n-C16:1) + Malonyl-[acyl-carrier protein] → 3-oxo-cis-vacc-11-enoyl-[acyl-carrier protein] + Acyl carrier protein + CO2  (cytosol)
   Genes: fabF [WP_071860956_1]

40. 3-oxoacyl-[acyl-carrier-protein] reductase (n-C18:1), EC 1.1.1.100
   3-oxo-cis-vacc-11-enoyl-[acyl-carrier protein] + H+ + NADPH → (R)-3-hydroxy-cis-vacc-11-enoyl-[acyl-carrier protein] + NADP+  (cytosol)
   Genes: fabG [WP_071860955_1] or ymfI [WP_071861767_1] or ACWOEV_RS09170 [WP_071863054_1]

41. 3-hydroxyacyl-[acyl-carrier-protein] dehydratase (n-C18:1), EC 4.2.1.61
   (R)-3-hydroxy-cis-vacc-11-enoyl-[acyl-carrier protein] → H2O + Trans-3-cis-11-vacceoyl-[acyl-carrier protein]  (cytosol)
   Genes: fabZ [WP_071860958_1]

42. Enoyl-[acyl-carrier-protein] reductase (NADH) (n-C18:1), EC 1.3.1.9
   H+ + NADH + Trans-3-cis-11-vacceoyl-[acyl-carrier protein] → NAD+ + Cis-octadec-11-enoyl-[acyl-carrier protein] (n-C18:1)  (cytosol)
   Genes: fabI [WP_071861312_1] or WP_084133308.1

43. Enoyl-[acyl-carrier-protein] reductase (NADPH) (n-C18:1), EC 1.3.1.10
   H+ + NADPH + Trans-3-cis-11-vacceoyl-[acyl-carrier protein] → NADP+ + Cis-octadec-11-enoyl-[acyl-carrier protein] (n-C18:1)  (cytosol)
   Genes: fabI [WP_071861312_1]

44. Acyl-[acyl-carrier-protein] synthetase  (n-C16:0), EC 6.2.1.20
   Acyl carrier protein + ATP + Hexadecanoate (n-C16:0) → AMP + Palmitoyl-ACP (n-C16:0ACP) + Diphosphate  (cytosol)

45. Acyl-[acyl-carrier-protein] synthetase  (n-C16:1)
   Acyl carrier protein + ATP + Hexadecenoate (n-C16:1) → AMP + Cis-hexadec-9-enoyl-[acyl-carrier protein] (n-C16:1) + Diphosphate  (cytosol)

46. Acyl-[acyl-carrier-protein] synthetase  (n-C18:1)
   Acyl carrier protein + ATP + Octadecenoate (n-C18:1) → AMP + Cis-octadec-11-enoyl-[acyl-carrier protein] (n-C18:1) + Diphosphate  (cytosol)

47. Acyl-[acyl-carrier-protein] synthetase  (n-C18:0), EC 6.2.1.20
   Acyl carrier protein + ATP + Octadecanoate (n-C18:0) → AMP + Octadecanoyl-ACP (n-C18:0ACP) + Diphosphate  (cytosol)

48. Acyl-[acyl-carrier-protein] synthetase  (n-C12:0), EC 6.2.1.
   Acyl carrier protein + ATP + Dodecanoate (n-C12:0) → AMP + Dodecanoyl-ACP (n-C12:0ACP) + Diphosphate  (cytosol)

49. Enoyl-[acyl-carrier-protein] reductase (NADPH) (n-C16:1), EC 1.3.1.10
   H+ + NADPH + Trans-3-cis-9-palmitoleoyl-[acyl-carrier protein] → Cis-hexadec-9-enoyl-[acyl-carrier protein] (n-C16:1) + NADP+  (cytosol)
   Genes: fabI [WP_071861312_1]

50. Enoyl-[acyl-carrier-protein] reductase (NADPH) (n-C16:0), EC 1.3.1.10
   H+ + NADPH + Trans-Hexadec-2-enoyl-[acyl-carrier protein] → NADP+ + Palmitoyl-ACP (n-C16:0ACP)  (cytosol)
   Genes: fabI [WP_071861312_1]

51. Enoyl-[acyl-carrier-protein] reductase (NADPH) (n-C14:0), EC 2.3.1.86
   H+ + NADPH + Trans-Tetradec-2-enoyl-[acyl-carrier protein] → Myristoyl-ACP (n-C14:0ACP) + NADP+  (cytosol)
   Genes: fabI [WP_071861312_1]

52. Enoyl-[acyl-carrier-protein] reductase (NADPH) (n-C12:0), EC 2.3.1.86
   H+ + NADPH + Trans-Dodec-2-enoyl-[acyl-carrier protein] → Dodecanoyl-ACP (n-C12:0ACP) + NADP+  (cytosol)
   Genes: fabI [WP_071861312_1]

53. Enoyl-[acyl-carrier-protein] reductase (NADPH) (n-C10:0), EC 2.3.1.86
   H+ + NADPH + Trans-Dec-2-enoyl-[acyl-carrier protein] → Decanoyl-ACP (n-C10:0ACP) + NADP+  (cytosol)
   Genes: fabI [WP_071861312_1]

54. Trans-2-decenoyl-ACP isomerase
   Trans-Dec-2-enoyl-[acyl-carrier protein] ⇌ Cis-dec-3-enoyl-[acyl-carrier protein] (n-C10:1)  (cytosol)

55. 3-oxoacyl-[acyl-carrier-protein] synthase (n-C12:1), EC 2.3.1.41
   Cis-dec-3-enoyl-[acyl-carrier protein] (n-C10:1) + H+ + Malonyl-[acyl-carrier protein] → 3-oxo-cis-dodec-5-enoyl-[acyl-carrier protein] + Acyl carrier protein + CO2  (cytosol)
   Genes: fabF [WP_071860956_1]

56. 3-oxoacyl-[acyl-carrier-protein] reductase (n-C12:1), EC 1.1.1.100
   3-oxo-cis-dodec-5-enoyl-[acyl-carrier protein] + H+ + NADPH → (R)-3-hydroxy-cis-dodec-5-enoyl-[acyl-carrier protein] + NADP+  (cytosol)
   Genes: fabG [WP_071860955_1] or ymfI [WP_071861767_1] or ACWOEV_RS09170 [WP_071863054_1]

57. 3-hydroxyacyl-[acyl-carrier-protein] dehydratase (n-C12:1), EC 4.2.1.61
   (R)-3-hydroxy-cis-dodec-5-enoyl-[acyl-carrier protein] → H2O + Trans-3-cis-5-dodecenoyl-[acyl-carrier protein]  (cytosol)
   Genes: fabZ [WP_071860958_1]

58. Enoyl-[acyl-carrier-protein] reductase (NADH) (n-C12:1), EC 1.3.1.9
   H+ + NADH + Trans-3-cis-5-dodecenoyl-[acyl-carrier protein] → Cis-dodec-5-enoyl-[acyl-carrier protein] (n-C12:1) + NAD+  (cytosol)
   Genes: fabI [WP_071861312_1] or WP_084133308.1

59. 3-oxoacyl-[acyl-carrier-protein] synthase (n-C14:1), EC 2.3.1.41
   Cis-dodec-5-enoyl-[acyl-carrier protein] (n-C12:1) + H+ + Malonyl-[acyl-carrier protein] → 3-oxo-cis-myristol-7-eoyl-[acyl-carrier protein] + Acyl carrier protein + CO2  (cytosol)
   Genes: fabF [WP_071860956_1]

60. 3-oxoacyl-[acyl-carrier-protein] reductase (n-C14:1), EC 1.1.1.100
   3-oxo-cis-myristol-7-eoyl-[acyl-carrier protein] + H+ + NADPH → (R)-3-hydroxy-cis-myristol-7-eoyl-[acyl-carrier protein] + NADP+  (cytosol)
   Genes: fabG [WP_071860955_1] or ymfI [WP_071861767_1] or ACWOEV_RS09170 [WP_071863054_1]

61. 3-hydroxyacyl-[acyl-carrier-protein] dehydratase (n-C14:1), EC 4.2.1.61
   (R)-3-hydroxy-cis-myristol-7-eoyl-[acyl-carrier protein] → H2O + Trans-3-cis-7-myristoleoyl-[acyl-carrier protein]  (cytosol)
   Genes: fabZ [WP_071860958_1]

62. Enoyl-[acyl-carrier-protein] reductase (NADH) (n-C14:1), EC 1.3.1.9
   H+ + NADH + Trans-3-cis-7-myristoleoyl-[acyl-carrier protein] → NAD+ + Cis-tetradec-7-enoyl-[acyl-carrier protein] (n-C14:1)  (cytosol)
   Genes: fabI [WP_071861312_1] or WP_084133308.1

63. Enoyl-[acyl-carrier-protein] reductase (NADPH) (n-C14:1), EC 1.3.1.10
   H+ + NADPH + Trans-3-cis-7-myristoleoyl-[acyl-carrier protein] → NADP+ + Cis-tetradec-7-enoyl-[acyl-carrier protein] (n-C14:1)  (cytosol)
   Genes: fabI [WP_071861312_1]

64. Enoyl-[acyl-carrier-protein] reductase (NADPH) (n-C12:1), EC 1.3.1.10
   H+ + NADPH + Trans-3-cis-5-dodecenoyl-[acyl-carrier protein] → Cis-dodec-5-enoyl-[acyl-carrier protein] (n-C12:1) + NADP+  (cytosol)
   Genes: fabI [WP_071861312_1]

65. Fatty-acyl-ACP hydrolase, EC 3.1.2.21
   H2O + Octanoyl-ACP (n-C8:0ACP) → Acyl carrier protein + H+ + Octanoate (n-C8:0)  (cytosol)

66. Enoyl-[acyl-carrier-protein] reductase (NADPH) (n-C8:0), EC 2.3.1.86
   H+ + NADPH + Trans-Oct-2-enoyl-[acyl-carrier protein] → NADP+ + Octanoyl-ACP (n-C8:0ACP)  (cytosol)
   Genes: fabI [WP_071861312_1]

67. Enoyl-[acyl-carrier-protein] reductase (NADPH) (n-C6:0), EC 2.3.1.86
   H+ + NADPH + Trans-Hex-2-enoyl-[acyl-carrier protein] → Hexanoyl-ACP (n-C6:0ACP) + NADP+  (cytosol)
   Genes: fabI [WP_071861312_1]

68. Enoyl-[acyl-carrier-protein] reductase (NADPH) (n-C4:0), EC 2.3.1.86
   But-2-enoyl-[acyl-carrier protein] + H+ + NADPH → Butyryl-ACP (n-C4:0ACP) + NADP+  (cytosol)
   Genes: fabI [WP_071861312_1]

69. D-alanine-D-alanine ligase (reversible), EC 6.3.2.4
   2 D-Alanine + ATP ⇌ ADP + D-Alanyl-D-alanine + H+ + Phosphate  (cytosol)
   Genes: ACWOEV_RS10040 [WP_071861690_1]

70. UDP-N-acetylmuramoyl-L-alanyl-D-glutamyl-meso-2,6-diaminopimeloyl-D-alanyl-D-alanine synthetase, EC 6.3.2.10
   D-Alanyl-D-alanine + ATP + UDP-N-acetylmuramoyl-L-alanyl-D-gamma-glutamyl-meso-2,6-diaminopimelate → ADP + H+ + Phosphate + UDP-N-acetylmuramoyl-L-alanyl-D-glutamyl-meso-2,6-diaminopimeloyl-D-alanyl-D-alanine  (cytosol)
   Genes: ACWOEV_RS10045 [WP_071861689_1]

71. Phospho-N-acetylmuramoyl-pentapeptide-transferase (meso-2,6-diaminopimelate), EC 2.7.8.13
   Undecaprenyl phosphate + UDP-N-acetylmuramoyl-L-alanyl-D-glutamyl-meso-2,6-diaminopimeloyl-D-alanyl-D-alanine → Undecaprenyl-diphospho-N-acetylmuramoyl-L-alanyl-D-glutamyl-meso-2,6-diaminopimeloyl-D-alanyl-D-alanine + UMP  (cytosol)
   Genes: mraY [WP_071860872_1]

72. UDP-N-acetylglucosamine-N-acetylmuramyl-(pentapeptide)pyrophosphoryl-undecaprenol N-acetylglucosamine transferase, EC 2.4.1.227
   UDP-N-acetyl-D-glucosamine + Undecaprenyl-diphospho-N-acetylmuramoyl-L-alanyl-D-glutamyl-meso-2,6-diaminopimeloyl-D-alanyl-D-alanine → H+ + Undecaprenyl-diphospho-N-acetylmuramoyl-(N-acetylglucosamine)-L-ala-D-glu-meso-2,6-diaminopimeloyl-D-ala-D-ala + UDP  (cytosol)
   Genes: murG [WP_071860874_1]

73. Fatty-acid-CoA thioesterase (octadecanoate), EC 3.1.2.2
   H2O + Stearoyl-CoA (n-C18:0CoA) → CoA + H+ + Octadecanoate (n-C18:0)  (cytosol)

74. Fatty-acid-CoA ligase (tetradecanoate transport via vectoral Co-A coupling)
   ATP [cytosol] + CoA [cytosol] + H+ [periplasm] + Tetradecanoate (n-C14:0) [periplasm] → AMP [cytosol] + H+ [cytosol] + Diphosphate [cytosol] + Tetradecanoyl-CoA (n-C14:0CoA) [cytosol]

75. Fatty-acid-CoA thioesterase (tetradecanoate), EC 3.1.2.2
   H2O + Tetradecanoyl-CoA (n-C14:0CoA) → CoA + H+ + Tetradecanoate (n-C14:0)  (cytosol)
   Genes: ACWOEV_RS04845 [WP_071863282_1]

76. Fatty-acid-CoA ligase (tetradecenoate transport via vectoral Co-A coupling)
   ATP [cytosol] + CoA [cytosol] + H+ [periplasm] + Tetradecenoate (n-C14:1) [periplasm] → AMP [cytosol] + H+ [cytosol] + Diphosphate [cytosol] + Tetradecenoyl-CoA (n-C14:1CoA) [cytosol]

77. Fatty-acid-CoA thioesterase (tetradecenoate)
   H2O + Tetradecenoyl-CoA (n-C14:1CoA) → CoA + H+ + Tetradecenoate (n-C14:1)  (cytosol)

78. Fatty-acid-CoA ligase (hexadecanoate transport via vectoral Co-A coupling)
   ATP [cytosol] + CoA [cytosol] + H+ [periplasm] + Hexadecanoate (n-C16:0) [periplasm] → AMP [cytosol] + H+ [cytosol] + Palmitoyl-CoA (n-C16:0CoA) [cytosol] + Diphosphate [cytosol]

79. Fatty-acid-CoA thioesterase (hexadecanoate), EC 3.1.2.22
   H2O + Palmitoyl-CoA (n-C16:0CoA) → CoA + H+ + Hexadecanoate (n-C16:0)  (cytosol)
   Genes: ACWOEV_RS04845 [WP_071863282_1]

80. Fatty-acid-CoA ligase (hexadecenoate transport via vectoral Co-A coupling)
   ATP [cytosol] + CoA [cytosol] + H+ [periplasm] + Hexadecenoate (n-C16:1) [periplasm] → AMP [cytosol] + H+ [cytosol] + Hexadecenoyl-CoA (n-C16:1CoA) [cytosol] + Diphosphate [cytosol]

81. Fatty-acid-CoA thioesterase (hexadecenoate)
   H2O + Hexadecenoyl-CoA (n-C16:1CoA) → CoA + H+ + Hexadecenoate (n-C16:1)  (cytosol)
   Genes: ACWOEV_RS04845 [WP_071863282_1]

82. Fatty-acid-CoA ligase (octadecenoate transport via vectoral Co-A coupling)
   ATP [cytosol] + CoA [cytosol] + H+ [periplasm] + Octadecenoate (n-C18:1) [periplasm] → AMP [cytosol] + H+ [cytosol] + Octadecenoyl-CoA (n-C18:1CoA) [cytosol] + Diphosphate [cytosol]

83. Glucosamine-1-phosphate N-acetyltransferase, EC 2.3.1.157
   Acetyl-CoA + D-Glucosamine 1-phosphate → N-Acetyl-D-glucosamine 1-phosphate + CoA + H+  (cytosol)
   Genes: glmU [WP_071861754_1]

84. UDP-N-acetylglucosamine diphosphorylase, EC 2.7.7.23
   N-Acetyl-D-glucosamine 1-phosphate + H+ + UTP → Diphosphate + UDP-N-acetyl-D-glucosamine  (cytosol)
   Genes: glmU [WP_071861754_1]

85. UDP-N-acetylglucosamine 1-carboxyvinyltransferase, EC 2.5.1.7
   Phosphoenolpyruvate + UDP-N-acetyl-D-glucosamine → Phosphate + UDP-N-acetyl-3-O-(1-carboxyvinyl)-D-glucosamine  (cytosol)
   Genes: ACWOEV_RS06610 [WP_071861116_1] or murA [WP_071862305_1]

86. UDP-N-acetylenolpyruvoylglucosamine reductase, EC 1.3.1.98
   H+ + NADPH + UDP-N-acetyl-3-O-(1-carboxyvinyl)-D-glucosamine → NADP+ + UDP-N-acetylmuramate  (cytosol)
   Genes: murB [WP_071863330_1]

87. UDP-N-acetylmuramoyl-L-alanine synthetase, EC 6.3.2.8
   L-Alanine + ATP + UDP-N-acetylmuramate → ADP + H+ + Phosphate + UDP-N-acetylmuramoyl-L-alanine  (cytosol)
   Genes: murC [WP_071862755_1]

88. UDP-N-acetylmuramoyl-L-alanyl-D-glutamate synthetase, EC 6.3.2.9
   ATP + D-Glutamate + UDP-N-acetylmuramoyl-L-alanine → ADP + H+ + Phosphate + UDP-N-acetylmuramoyl-L-alanyl-D-glutamate  (cytosol)
   Genes: murD [WP_071860873_1]

89. UDP-N-acetylmuramoyl-L-alanyl-D-glutamyl-meso-2,6-diaminopimelate synthetase, EC 6.3.2.13
   Meso-2,6-Diaminoheptanedioate + ATP + UDP-N-acetylmuramoyl-L-alanyl-D-glutamate → ADP + H+ + Phosphate + UDP-N-acetylmuramoyl-L-alanyl-D-gamma-glutamyl-meso-2,6-diaminopimelate  (cytosol)
   Genes: ACWOEV_RS01290 [WP_071860790_1] or ACWOEV_RS02840 [WP_071863112_1]

90. Alpha-D-glucose cytidylyltransferase, EC 2.7.7.33
   CTP + D-Glucose 1-phosphate + H+ ⇌ Diphosphate + CDP-glucose  (cytosol)

91. CDP glucose 4 6 dehydratase, EC 4.2.1.45
   CDP-glucose → H2O + CDP-4-dehydro-6-deoxy-D-glucose  (cytosol)

92. CDP 4 dehydro 6 deoxyglucose reductase
   H+ + NADH + CDP-4-dehydro-6-deoxy-D-glucose → H2O + NAD+ + CDP-4-dehydro-3-6-dideoxy-D-glucose  (cytosol)

93. CDP abequose synthase
   H+ + NADH + CDP-4-dehydro-3-6-dideoxy-D-glucose → NAD+ + CDP-abequose  (cytosol)

94. Glucose-1-phosphate thymidylyltransferase, EC 2.7.7.24
   DTTP + D-Glucose 1-phosphate + H+ → DTDPglucose + Diphosphate  (cytosol)
   Genes: rfbA [WP_071860897_1]

95. DTDPglucose 4,6-dehydratase, EC 4.2.1.46
   DTDPglucose → DTDP-4-dehydro-6-deoxy-D-glucose + H2O  (cytosol)
   Genes: rfbB [WP_071860899_1]

96. DTDP-4-dehydrorhamnose 3,5-epimerase, EC 5.1.3.13
   DTDP-4-dehydro-6-deoxy-D-glucose → DTDP-4-dehydro-6-deoxy-L-mannose  (cytosol)
   Genes: WP_071860898.1

97. DTDP-4-dehydrorhamnose reductase, EC 1.1.1.133
   DTDP-4-dehydro-6-deoxy-L-mannose + H+ + NADPH → DTDP-L-rhamnose + NADP+  (cytosol)
   Genes: rfbD [WP_071860900_1]

98. UTP-glucose-1-phosphate uridylyltransferase (irreversible), EC 2.7.7.9
   D-Glucose 1-phosphate + H+ + UTP → Diphosphate + UDPglucose  (cytosol)
   Genes: galU [WP_071862379_1]

99. Glutamine-fructose-6-phosphate transaminase, EC 2.6.1.16
   D-Fructose 6-phosphate + L-Glutamine → D-Glucosamine 6-phosphate + L-Glutamate  (cytosol)
   Genes: glmS [WP_071862785_1]

100. Phosphoglucosamine mutase, EC 5.4.2.10
   D-Glucosamine 1-phosphate ⇌ D-Glucosamine 6-phosphate  (cytosol)
   Genes: glmM [WP_071862786_1]

101. Glutamate racemase, EC 5.1.1.3
   D-Glutamate ⇌ L-Glutamate  (cytosol)
   Genes: WP_071861304.1

102. Mannose-1-phosphate guanylyltransferase (GDP), EC 2.7.7.22
   GDP + H+ + D-Mannose 1-phosphate → GDP-D-mannose + Phosphate  (cytosol)

103. Murein D,D-carboxypeptidase (murein5p3p) (periplasm), EC 3.4.16.4
   H2O + Two linked disacharide pentapeptide and tripeptide murein units (uncrosslinked, middle of chain) → D-Alanine + Two linked disacharide tetrapeptide and tripeptide murein units (uncrosslinked, middle of chain)  (extracellular space)
   Genes: ACWOEV_RS01975 [WP_071860665_1]

104. Myo-inositol 1-phosphatase, EC 3.1.3.25
   H2O + 1D-myo-Inositol 1-phosphate → Myo-Inositol + Phosphate  (cytosol)
   Genes: ACWOEV_RS08295 [WP_071861434_1]

105. Murein polymerizing transglycosylase
   2 Undecaprenyl-diphospho-N-acetylmuramoyl-(N-acetylglucosamine)-L-ala-D-glu-meso-2,6-diaminopimeloyl-D-ala-D-ala → 2 H+ + Two linked disacharide pentapeptide murein units (uncrosslinked, middle of chain) + 2 Undecaprenyl diphosphate  (extracellular space)
   Genes: ACWOEV_RS07755 [WP_071861330_1]

106. Murein crosslinking transpeptidase 1A:(A2pm->D-ala) (periplasm)
   Two linked disacharide pentapeptide murein units (uncrosslinked, middle of chain) → D-Alanine + Two disacharide linked murein units, pentapeptide crosslinked tetrapeptide (A2pm->D-ala) (middle of chain)  (extracellular space)
   Genes: ACWOEV_RS07755 [WP_071861330_1]

107. Murein D,D-carboxypeptidase (murein5px4p) (periplasm), EC 3.4.16.4
   H2O + Two disacharide linked murein units, pentapeptide crosslinked tetrapeptide (A2pm->D-ala) (middle of chain) → D-Alanine + Two disacharide linked murein units, tetrapeptide corsslinked tetrapeptide (A2pm->D-ala) (middle of chain)  (extracellular space)
   Genes: ACWOEV_RS01975 [WP_071860665_1]

108. Murein crosslinking transpeptidase 1B:(A2pm->A2pm) (periplasm)
   Two linked disacharide pentapeptide murein units (uncrosslinked, middle of chain) → D-Alanyl-D-alanine + Two disacharide linked murein units, pentapeptide corsslinked tripeptide (A2pm->A2pm) (middle of chain)  (extracellular space)
   Genes: ACWOEV_RS07755 [WP_071861330_1]

109. Murein D,D-carboxypeptidase (murein5p5p) (periplasm), EC 3.4.16.4
   H2O + Two linked disacharide pentapeptide murein units (uncrosslinked, middle of chain) → D-Alanine + Two linked disacharide pentapeptide and tetrapeptide murein units (uncrosslinked, middle of chain)  (extracellular space)
   Genes: ACWOEV_RS01975 [WP_071860665_1]

110. Murein D,D-carboxypeptidase (murein5p4p) (periplasm), EC 3.4.16.4
   H2O + Two linked disacharide pentapeptide and tetrapeptide murein units (uncrosslinked, middle of chain) → D-Alanine + Two linked disacharide tetrapeptide murein units (uncrosslinked, middle of chain)  (extracellular space)
   Genes: ACWOEV_RS01975 [WP_071860665_1]

111. Murein polymerizing transglycosylase 2 (three linked units)
   Two linked disacharide pentapeptide murein units (uncrosslinked, middle of chain) + Undecaprenyl-diphospho-N-acetylmuramoyl-(N-acetylglucosamine)-L-ala-D-glu-meso-2,6-diaminopimeloyl-D-ala-D-ala → H+ + Three linked disacharide pentapeptide murein units (uncrosslinked, middle of chain) + Undecaprenyl diphosphate  (extracellular space)
   Genes: ACWOEV_RS07755 [WP_071861330_1]

112. Murein crosslinking transpeptidase 1A:(A2pm->D-ala) (periplasm)
   Three linked disacharide pentapeptide murein units (uncrosslinked, middle of chain) → 2 D-Alanine + Three disacharide linked murein units (pentapeptide crosslinked tetrapeptide (A2pm->D-ala) tetrapeptide corsslinked tetrapeptide (A2pm->D-ala)) (middle of chain)  (extracellular space)
   Genes: ACWOEV_RS07755 [WP_071861330_1]

113. Murein D,D-carboxypeptidase (murein5px4px4p) (periplasm), EC 3.4.16.4
   H2O + Three disacharide linked murein units (pentapeptide crosslinked tetrapeptide (A2pm->D-ala) tetrapeptide corsslinked tetrapeptide (A2pm->D-ala)) (middle of chain) → D-Alanine + Three disacharide linked murein units (tetrapeptide crosslinked tetrapeptide (A2pm->D-ala) & tetrapeptide corsslinked tetrapeptide (A2pm->D-ala)) (middle of chain)  (extracellular space)
   Genes: ACWOEV_RS01975 [WP_071860665_1]

114. Undecaprenyl-diphosphatase (periplasm)
   H2O + Undecaprenyl diphosphate → H+ + Phosphate + Undecaprenyl phosphate  (extracellular space)
   Genes: ACWOEV_RS08190 [WP_071861414_1]

115. O-antigen Acetyl-Transferase
   Acetyl-CoA + Undecaprenyl diphosphate galactose-rhamnose-mannose-abequose → CoA + Undecaprenyl diphosphate galactose-rhamnose-mannose-abequose-acetyl  (cytosol)

116. Undecaprenyl-diphosphatase
   H2O + Undecaprenyl diphosphate → H+ + Phosphate + Undecaprenyl phosphate  (cytosol)
   Genes: ACWOEV_RS08190 [WP_071861414_1]

Subsystem: Cell Envelope Biosynthesis